MapMan bin: RNA processing > organelle machinery > pre-mRNA splicing > mitochondrial RNA splicing > splicing factor (MTL1)
Species: Sorghum bicolor
Database: MapMan bin assignment (PLAZA 5.0)
Identifier: 16.11.4.2.5
Parent bin: RNA processing > organelle machinery > pre-mRNA splicing > mitochondrial RNA splicing

Genes assigned to this bin (1):
- LOC8056621 (pentatricopeptide repeat-containing protein At5g64320, mitochondrial)
